Pathway: Fructose and mannose metabolism - Porcisia hertigi
KEGG pathway phet00051
Organism: Porcisia hertigi (Eukaryotes > Protists > Euglenozoa > Kinetoplasts)
The steps and any description are KEGG's general ones. This genome's genes are matched to them by orthology.
Class: Metabolism > Carbohydrate metabolism

[GDP-Man biosynthesis, Man => GDP-Man (module M01015, complete in this genome)]
1. D-Mannose => D-Mannose 6-phosphate. ATP + D-Mannose <=> ADP + D-Mannose 6-phosphate (R01326, EC 2.7.1.1). Catalysed by hexokinase: JKF63_04999 (94291046).
2. D-Mannose 6-phosphate <=> D-Mannose 1-phosphate (R01818, EC 5.4.2.8). Catalysed by phosphomannomutase: JKF63_00190 (94286319).
3. D-Mannose 1-phosphate => GDP-mannose. GTP + D-Mannose 1-phosphate <=> Diphosphate + GDP-mannose (R00885, EC 2.7.7.13). Catalysed by mannose-1-phosphate guanylyltransferase: JKF63_04772 (94290827).

[Further reactions]
  D-Fructose 6-phosphate <=> D-Mannose 6-phosphate. D-Mannose 6-phosphate <=> D-Fructose 6-phosphate (R00772, EC 5.3.1.8). Catalysed by mannose-6-phosphate isomerase: JKF63_02520 (94288622).
  D-Fructose => D-Fructose 6-phosphate. ATP + D-Fructose <=> ADP + D-Fructose 6-phosphate (R00760, EC 2.7.1.1). Catalysed by hexokinase: JKF63_04999.
  D-Fructose 6-phosphate => D-Fructose 1,6-bisphosphate. ATP + D-Fructose 6-phosphate <=> ADP + D-Fructose 1,6-bisphosphate (R00756, EC 2.7.1.11). Catalysed by 6-phosphofructokinase 1: JKF63_00424 (94286552).
  D-Fructose 1,6-bisphosphate => D-Fructose 6-phosphate. D-Fructose 1,6-bisphosphate + H2O <=> D-Fructose 6-phosphate + Orthophosphate (R00762, EC 3.1.3.11). Catalysed by fructose-1,6-bisphosphatase I: JKF63_07303 (94293319).
  D-Fructose 1,6-bisphosphate <=> D-Glyceraldehyde 3-phosphate. D-Fructose 1,6-bisphosphate <=> Glycerone phosphate + D-Glyceraldehyde 3-phosphate (R01068, EC 4.1.2.13). Catalysed by fructose-bisphosphate aldolase, class I: JKF63_00117 (94286246).
  D-Glyceraldehyde 3-phosphate <=> Glycerone phosphate (R01015, EC 5.3.1.1). Catalysed by triosephosphate isomerase (TIM): JKF63_05563 (94291597).
  D-Fructose 1-phosphate <=> Glycerone phosphate + D-Glyceraldehyde (R02568, EC 4.1.2.13). Catalysed by fructose-bisphosphate aldolase, class I: JKF63_00117.
  D-Glyceraldehyde => D-Glyceraldehyde 3-phosphate. ATP + D-Glyceraldehyde <=> ADP + D-Glyceraldehyde 3-phosphate (R01059, EC 2.7.1.28). Catalysed by triose/dihydroxyacetone kinase / FAD-AMP lyase (cyclizing): JKF63_07974 (94293979).
  D-Allose 6-phosphate <=> D-Allulose 6-phosphate (R09030, EC 5.3.1.6). Catalysed by ribose 5-phosphate isomerase B: JKF63_03620 (94289698).

[Modules complete in this genome]
  GDP-Man biosynthesis, Man => GDP-Man (M01015)
  GDP-Man biosynthesis, Fru-6P => GDP-Man (M01000)
